L-isoleucine biosynthesis in Phocaeicola plebeius

Class: Amino-acid biosynthesis. Proteins placed by automatic annotation (unreviewed entries).

Sub-pathway: 2-oxobutanoate from L-threonine
Step 1 of 1: L-serine ammonia-lyase (EC 4.3.1.17). Genes: DXD04_14055 (A0A3E4MRQ2)
  L-serine = pyruvate + NH4(+) [RHEA:19169]

Sub-pathway: L-isoleucine from 2-oxobutanoate
Step 1 of 4: acetolactate synthase (EC 2.2.1.6). Genes: ilvN (DXD04_15270, A0A1Q6GJF2), ilvB (DXD04_15275, A0A3E4MNM4)
  2 pyruvate + H(+) = (2S)-2-acetolactate + CO2 [RHEA:25249]
Step 3 of 4: dihydroxy-acid dehydratase (EC 4.2.1.9). Genes: ilvD (DXD04_15280, A0A3E4MNQ3)
  (2R,3R)-2,3-dihydroxy-3-methylpentanoate = (S)-3-methyl-2-oxopentanoate + H2O [RHEA:27694]
  (2R)-2,3-dihydroxy-3-methylbutanoate = 3-methyl-2-oxobutanoate + H2O [RHEA:24809]
Step 4 of 4: branched-chain-amino-acid transaminase (EC 2.6.1.42). Genes: DXD04_15175 (A0A3E4VTV0)
  L-leucine + 2-oxoglutarate = 4-methyl-2-oxopentanoate + L-glutamate [RHEA:18321]
  L-isoleucine + 2-oxoglutarate = (S)-3-methyl-2-oxopentanoate + L-glutamate [RHEA:24801]
  L-valine + 2-oxoglutarate = 3-methyl-2-oxobutanoate + L-glutamate [RHEA:24813]

Not placed at a step:
Other members. Genes: ilvC (DXD04_15260, A0A1Q6GIT7)
